Organism: Methanosarcina acetivorans C2A, genome GCF_000007345.1 (Euryarchaeota); 3 of 5 orthologous groups of one pathway present.

- XapA, Purine nucleoside phosphorylase (COG0005; EC 2.4.2.1): MA_RS07310 (WP_011021425.1, 258 aa)
- Apt, Adenine/guanine phosphoribosyltransferases (COG0503; EC 2.4.2.7): MA_RS03755 (WP_011020762.1, 189 aa)
- Hpt1, Hypoxanthine phosphoribosyltransferase (COG2236; EC  2.4.2.8;EC 2.4.2.22): MA_RS23895 (WP_157860411.1, 224 aa), MA_RS25245 (WP_157860472.1, 213 aa)
Not found in this genome: DeoD (COG0813), HptA (COG0634)

Pathway or system: Purine salvage.
